# Cytoskeleton in muscle cells - Kwoniella mangroviensis
KEGG pathway kmg04820
Organism: Kwoniella mangroviensis (Eukaryotes > Fungi > Basidiomycetes > Tremellomycetes)
Genes are placed on KEGG's reference pathway by orthology. The organism may not use every step.
Class: Cellular Processes > Cell motility

Genes
- I203_106547 (30166770): AMP deaminase [K01490; EC 3.5.4.6]
- I203_103481 (30165997): sodium/potassium-transporting ATPase subunit alpha [K01539; EC 7.2.2.13]
- I203_101818 (30167198): enolase 1/2/3 [K01689; EC 4.2.1.11]
- I203_105525 (30161148): actin beta/gamma 1 [K05692]
- I203_101386 (30162836): myosin heavy chain 9/10/11/14 [K10352]
- I203_108391 (30165099): F-actin-capping protein subunit alpha [K10364]
- I203_108370 (30165077): F-actin-capping protein subunit beta [K10365]
